NAD biosynthesis in Thalassococcus S3

Genome GCF_004216475.1 (Alphaproteobacteria); 4 of 9 orthologous groups present.

- PncB, Nicotinate phosphoribosyltransferase (COG1488; EC 6.3.4.21): CFI11_RS01085 (WP_130402219.1, 429 aa)
- NadD, Nicotinate mononucleotide adenylyltransferase (COG1057; EC 2.7.7.18): CFI11_RS03525 (WP_130403120.1, 200 aa)
- NadE, NAD+ synthase (COG0171; EC 6.3.1.5): CFI11_RS03410 (WP_130403074.1, 552 aa)
- PncC, Nicotinamide mononucleotide deamidase (COG1546; EC 3.5.1.42): CFI11_RS10900 (WP_130405836.1, 157 aa)
Not found in this genome: NadB (COG0029), NadA (COG0379), NadC (COG0157), NadR (COG1056), NadR3 (COG3172)
